Escherichia coli RIVM_C029042
=============================

Carbohydrate-active enzymes of this genome, by CAZy family (locus or protein name [GenBank protein]).
Taxonomy ID: 562
Lineage: cellular organisms; Bacteria; Pseudomonadati; Pseudomonadota; Gammaproteobacteria; Enterobacterales; Enterobacteriaceae; Escherichia
Glycoside Hydrolases (GH) in 47 proteins; GlycosylTransferases (GT) in 43 proteins; Polysaccharide Lyases (PL) in 2 proteins; Carbohydrate Esterases (CE) in 6 proteins; Carbohydrate-Binding Modules (CBM) in 8 proteins

GH1 (3): JNN65_06005 (AscB) [QRB39121.1]; JNN65_04620 (BglA) [QRB38875.1]; JNN65_12395 [QRB40281.1]
GH2 (3): JNN65_12145 (UidA) [QRB40237.1]; JNN65_03475 (EbgA) [QRB38662.1]; JNN65_18770 (LacZ) [QRB36950.1]
GH3 (2): JNN65_14740 (NagZ) [QRB36208.1]; JNN65_09140 (BglX) [QRB39704.1]
GH4 (3): JNN65_22775 (MelA) [QRB37642.1]; JNN65_00105 [QRB38049.1]; JNN65_11545 (CelF) [QRB40126.1]
GH8 (1): JNN65_01240 (BcsZ) [QRB40328.1]
GH13 (2): JNN65_10305 (AmyA) [QRB39894.1]; JNN65_21715 (TreC) [QRB37466.1]
GH23 (4): JNN65_04315 (MltC) [QRB40354.1]; JNN65_20565 (SltY) [QRB37266.1]; JNN65_06795 (MltF) [QRB39260.1]; JNN65_14050 (EmtA) [QRB36075.1]
GH23+CBM50+CBM50 (1): JNN65_19445 (MltD) [QRB37065.1]
GH24 (3): JNN65_10710 [QRB39966.1]; JNN65_16575 (RrrD) [QRB36552.1]; JNN65_14480 [QRB36157.1]
GH25 (1): JNN65_09295 [QRB39732.1]
GH31 (3): JNN65_00545 (YicI) [QRB38119.1]; JNN65_24125 (YihQ) [QRB37880.1]; JNN65_16155 [QRB36472.1]
GH32 (1): JNN65_07760 (CscA) [QRB39437.1]
GH37 (2): JNN65_01300 [QRB38260.1]; JNN65_14005 (TreA) [QRB36066.1]
GH63 (1): JNN65_03455 (YgjK) [QRB38658.1]
GH73 (1): JNN65_14875 (FlgJ) [QRB36235.1]
GH77 (1): JNN65_01915 (MalQ) [QRB38368.1]
GH102 (1): JNN65_05165 (MltA) [QRB38975.1]
GH103 (1): JNN65_05930 (MltB) [QRB39107.1]
GH104 (2): JNN65_06610 [QRB39226.1]; JNN65_07960 [QRB39476.1]
GH127 (1): JNN65_00935 [QRB38193.1]
GH186 (2): JNN65_15035 (MdoG) [QRB40452.1]; JNN65_13015 (OpgD) [QRB35884.1]
GHnc (4): JNN65_04930 [QRB38933.1]; JNN65_01015 [QRB38208.1]; JNN65_06175 [QRB39153.1]; JNN65_14790 (YceG) [QRB36218.1]
GT2 (9): JNN65_15030 (MdoH) [QRB36265.1]; JNN65_09630 [QRB39793.1]; JNN65_01230 (BcsA) [QRB38247.1]; JNN65_15135 (PgaC) [QRB36283.1]; JNN65_18690 [QRB36936.1]; JNN65_09510 (WcaE) [QRB39771.1]; JNN65_00775 (WaaH) [QRB38163.1]; JNN65_09490 (WcaA) [QRB39767.1]; JNN65_08530 (ArnC) [QRB39587.1]
GT4 (6): JNN65_09565 (WcaL) [QRB39781.1]; JNN65_09635 [QRB39794.1]; JNN65_09500 (WcaC) [QRB39769.1]; JNN65_09615 [QRB39790.1]; JNN65_00710 [QRB38150.1]; JNN65_09535 (WcaI) [QRB39775.1]
GT5 (1): JNN65_01845 (GlgA) [QRB38357.1]
GT8 (3): JNN65_00735 [QRB38155.1]; JNN65_00720 (WaaO) [QRB38152.1]; JNN65_00725 [QRB38153.1]
GT9 (3): JNN65_00750 (RfaC) [QRB38158.1]; JNN65_00705 (RfaQ) [QRB38149.1]; JNN65_00755 (RfaF) [QRB38159.1]
GT19 (1): JNN65_19595 (LpxB) [QRB37089.1]
GT20 (1): JNN65_10465 (OtsA) [QRB39921.1]
GT25 (1): JNN65_00740 [QRB38156.1]
GT26 (1): JNN65_24550 (RffM) [QRB37951.1]
GT28 (1): JNN65_20040 (MurG) [QRB37172.1]
GT30 (1): JNN65_00700 (WaaA) [QRB38148.1]
GT35 (2): JNN65_01910 (MalP) [QRB38367.1]; JNN65_01850 (GlgP) [QRB38358.1]
GT51 (4): JNN65_19755 (MrcB) [QRB37120.1]; JNN65_06990 (PbpC) [QRB39299.1]; JNN65_02840 (MtgA) [QRB38542.1]; JNN65_02030 (MrcA) [QRB38391.1]
GT56 (1): JNN65_24560 (RffT) [QRB37953.1]
GT83 (1): JNN65_08515 (ArnT) [QRB39584.1]
GT107+GT107 (1): JNN65_04130 [QRB38786.1]
GT119 (2): JNN65_17430 (MrdB) [QRB36699.1]; JNN65_20045 (FtsW) [QRB37173.1]
GT120 (1): JNN65_24555 (WzyE) [QRB37952.1]
GT121 (1): JNN65_00745 [QRB38157.1]
GTnc (2): JNN65_17790 (NrfB) [QRB36768.1]; JNN65_10015 [QRB39848.1]
PL9 (1): JNN65_21445 [QRB37419.1]
PL22 (1): JNN65_21425 [QRB37415.1]
CE4+GH153 (1): JNN65_15130 (PgaB) [QRB36282.1]
CE8 (1): JNN65_16765 [QRB36587.1]
CE9 (2): JNN65_17275 (NagA) [QRB36676.1]; JNN65_03190 (NagA) [QRB38608.1]
CE11 (1): JNN65_20010 (LpxC) [QRB37166.1]
CEnc (1): JNN65_11550 (ChbG) [QRB40127.1]
CBM34+GH13 (1): JNN65_18500 (MalZ) [QRB36902.1]
CBM48+GH13 (2): JNN65_01835 (GlgX) [QRB38355.1]; JNN65_01830 (GlgB) [QRB38354.1]
CBM50 (4): JNN65_06140 (KbP) [QRB39146.1]; JNN65_10915 (MepM) [QRB40004.1]; JNN65_04805 [QRB38909.1]; JNN65_05595 (NlpD) [QRB39051.1]